Organism: Proteus vulgaris. Proteins placed by automatic annotation (unreviewed entries).

Sub-pathway: thiamine phosphate from 4-amino-2-methyl-5-diphosphomethylpyrimidine and 4-methyl-5-(2-phosphoethyl)-thiazole
Step 1 of 1: thiamine phosphate synthase (EC 2.5.1.3). Genes: thiE (GTH24_18285, A0A6G6SPV6)
  2-[(2R,5Z)-2-carboxy-4-methylthiazol-5(2H)-ylidene]ethyl phosphate + 4-amino-2-methyl-5-(diphosphooxymethyl)pyrimidine + 2 H(+) = thiamine phosphate + CO2 + diphosphate [RHEA:47844]
  4-methyl-5-(2-phosphooxyethyl)-thiazole + 4-amino-2-methyl-5-(diphosphooxymethyl)pyrimidine + H(+) = thiamine phosphate + diphosphate [RHEA:22328]
  2-(2-carboxy-4-methylthiazol-5-yl)ethyl phosphate + 4-amino-2-methyl-5-(diphosphooxymethyl)pyrimidine + 2 H(+) = thiamine phosphate + CO2 + diphosphate [RHEA:47848]

Sub-pathway: thiamine phosphate from thiamine
Step 1 of 1: thiamine kinase (EC 2.7.1.89). Genes: thiK (GTH24_07185, A0A6G6SKV5)
  thiamine + ATP = thiamine phosphate + ADP + H(+) [RHEA:12012]

Sub-pathway: thiamine diphosphate from thiamine phosphate
Step 1 of 1: thiamine-phosphate kinase (EC 2.7.4.16). Genes: thiL (GTH24_03400, A0A6G6SE57)
  thiamine phosphate + ATP = thiamine diphosphate + ADP [RHEA:15913]

Not placed at a step:
Member: tRNA uracil 4-sulfurtransferase (EC 2.8.1.4). Genes: thiI (GTH24_03460, A0A6G6SER6)
  [ThiI sulfur-carrier protein]-S-sulfanyl-L-cysteine + a uridine in tRNA + 2 reduced [2Fe-2S]-[ferredoxin] + ATP + H(+) = [ThiI sulfur-carrier protein]-L-cysteine + a 4-thiouridine in tRNA + 2 oxidized [2Fe-2S]-[ferredoxin] + AMP + diphosphate [RHEA:24176]
  [ThiS sulfur-carrier protein]-C-terminal Gly-Gly-AMP + S-sulfanyl-L-cysteinyl-[cysteine desulfurase] + AH2 = [ThiS sulfur-carrier protein]-C-terminal-Gly-aminoethanethioate + L-cysteinyl-[cysteine desulfurase] + A + AMP + 2 H(+) [RHEA:43340]
Member: phosphomethylpyrimidine synthase (EC 4.1.99.17). Genes: thiC (GTH24_18280, A0A6G6SRP6)
  5-amino-1-(5-phospho-beta-D-ribosyl)imidazole + S-adenosyl-L-methionine = 4-amino-2-methyl-5-(phosphooxymethyl)pyrimidine + CO + 5'-deoxyadenosine + formate + L-methionine + 3 H(+) [RHEA:24840]
Member: thiazole synthase (EC 2.8.1.10). Genes: thiG (GTH24_18300, A0A6G6SMG7)
  [ThiS sulfur-carrier protein]-C-terminal-Gly-aminoethanethioate + 2-iminoacetate + 1-deoxy-D-xylulose 5-phosphate = [ThiS sulfur-carrier protein]-C-terminal Gly-Gly + 2-[(2R,5Z)-2-carboxy-4-methylthiazol-5(2H)-ylidene]ethyl phosphate + 2 H2O + H(+) [RHEA:26297]
Other members. Genes: thiD (GTH24_11655, A0A6G6SIG8)

Pathway: thiamine diphosphate biosynthesis (cofactor biosynthesis) in Proteus vulgaris.
